Pyridoxal 5'-phosphate salvage in Rostratula benghalensis

Class: Cofactor metabolism. Proteins placed by automatic annotation (unreviewed entries).

Sub-pathway: pyridoxal 5'-phosphate from pyridoxal
Step 1 of 1: pyridoxal kinase (EC 2.7.1.35). Genes: Pdxk (ROSBEN_R12713, A0A7L0D4U7)
  pyridoxal + ATP = pyridoxal 5'-phosphate + ADP + H(+) [RHEA:10224]
  pyridoxamine + ATP = pyridoxamine 5'-phosphate + ADP + H(+) [RHEA:25104]
  pyridoxine + ATP = pyridoxine 5'-phosphate + ADP + H(+) [RHEA:25108]
